Vesicle trafficking > retrograde trafficking > vesicle tethering > COG tethering complex > component COG7
Spirodela polyrhiza, MapMan bin assignment (MapMan store resource 545)

Identifier: 22.2.3.1.7
Parent bin: Vesicle trafficking > retrograde trafficking > vesicle tethering > COG tethering complex

Genes assigned to this bin (1):
- spipo1g0081200
